AGORA2 Proteus vulgaris CSUR P1867: Sulfur metabolism
Organism: Proteus vulgaris CSUR P1867
5 reactions and 7 genes.
Reactions are grouped by the subsystem they have in other AGORA2 strains.

1. Sulfate adenyltransferase (SADT2), EC 2.7.7.4
   ATP + GTP + H2O + sulfate => 5-adenylyl sulfate(2-) + GDP + phosphate + Diphosphate  (cytoplasm)
   Genes: Proteus_vulgaris_CSUR_P1867__.RAST.CDS.3438 and Proteus_vulgaris_CSUR_P1867__.RAST.CDS.3439

2. sulfite reductase (NADPH2) (SULR), EC 1.8.2.2
   3 H2O + Hydrogen sulfide + 3 NADP+ <=> 5 H+ + 3 NADPH + Sulfite  (cytoplasm)
   Genes: Proteus_vulgaris_CSUR_P1867__.RAST.CDS.3443 and Proteus_vulgaris_CSUR_P1867__.RAST.CDS.3442

3. Thiosulfate Sulfurtransferase (THSFST), EC 2.8.1.1
   hydrogen cyanide + thiosulfate(2-) <=> H+ + Sulfite + thiocyanate  (cytoplasm)
   Genes: Proteus_vulgaris_CSUR_P1867__.RAST.CDS.3196

4. AMP,sulfite:thioredoxin-disulfide oxidoreductase(adenosine-5-phosphosulfate-forming) (PAAMOR), EC 1.8.4.10
   H2O + Phosphoadenosine phosphosulfate + Reduced thioredoxin => AMP + 2 H+ + phosphate + Sulfite + Oxidized thioredoxin  (cytoplasm)
   Genes: Proteus_vulgaris_CSUR_P1867__.RAST.CDS.3441 and unknown gene

5. Thioredoxin reductase (EC 1.8.1.9) (TRDRr)
   H+ + NADPH + Oxidized thioredoxin <=> NADP+ + Reduced thioredoxin  (cytoplasm)
   Genes: Proteus_vulgaris_CSUR_P1867__.RAST.CDS.439

Genes: Proteus_vulgaris_CSUR_P1867__.RAST.CDS.3441, Proteus_vulgaris_CSUR_P1867__.RAST.CDS.3438, Proteus_vulgaris_CSUR_P1867__.RAST.CDS.3439, Proteus_vulgaris_CSUR_P1867__.RAST.CDS.3443, Proteus_vulgaris_CSUR_P1867__.RAST.CDS.3442, Proteus_vulgaris_CSUR_P1867__.RAST.CDS.3196, Proteus_vulgaris_CSUR_P1867__.RAST.CDS.439